thiamine salvage II

Organism: Zea mays NC358
Source: MaizeGDB_E2P2_NC358 E2P2 pathway table (computationally predicted pathway/genome database)
The source copy stores no step order; order and directions below are inferred from shared metabolites.

Reactions in order:
1. ATP + 5-(2-hydroxyethyl)-4-methylthiazole => H+ + ADP + 4-methyl-5-(2-phosphooxyethyl)thiazole (EC 2.7.1.50; THIAZOLSYN3-RXN)
   enzyme: hydroxyethylthiazole kinase, encoded by Zm00037ab345180
2. 4-methyl-5-(2-phosphooxyethyl)thiazole + 4-amino-2-methyl-5-(diphosphooxymethyl)pyrimidine + H+ => thiamine phosphate + diphosphate (EC 2.5.1.3; THI-P-SYN-RXN)
   enzyme: thiamine phosphate synthase, encoded by Zm00037ab139330, Zm00037ab237410, Zm00037ab269110, Zm00037ab390980

Genes (5): Zm00037ab345180, Zm00037ab139330, Zm00037ab237410, Zm00037ab269110, Zm00037ab390980

Identifier: PWY-6897
Synonyms: thiamin salvage II
Pathway class: Thiamine Diphosphate Salvage
Evidence in the reference record: computational
